Alpha-oxidation of phytanate

Organism: Caenorhabditis elegans
Source: Reactome R-CEL-389599; GO: fatty acid alpha-oxidation (GO:0001561)

Inferred computationally, by protein orthology, from the curated human pathway; names of forms and residue numbers follow that pathway's proteins.

Part of: Peroxisomal lipid metabolism

Evidence (PubMed): 4177872, 12633678

Steps in order:

(1) phytanate + CoA-SH + ATP => phytanoyl-CoA + AMP + pyrophosphate
Reaction: CoA-SH + Phytanate + ATP(4-) → Phytanoyl-CoA + AMP + PPi
Compartment: peroxisomal matrix
Catalysed by: Homologues of SLC27A2 [peroxisomal membrane], phytanate-CoA ligase activity (EC 6.2.1.24)
Where:
  CoA-SH = coenzyme A(4-)
  Homologues of SLC27A2 = any of acs-22(1-620), acs-20(1-620)
Evidence (PubMed): 10198260
Leads to: step 2

(2) phytanoyl-CoA + 2-oxoglutarate + O2 => 2-hydroxyphytanoyl-CoA + succinate + CO2
Reaction: 2OG + Phytanoyl-CoA + O2 → SUCCA + CO2 + 3S2HPhy-CoA
Compartment: peroxisomal matrix
Catalysed by: PHYH:Fe++, phytanoyl-CoA dioxygenase activity (EC 1.14.11.18)
Where:
  2OG = 2-oxoglutarate(2-)
  SUCCA = succinate(2-)
  3S2HPhy-CoA = 2-hydroxyphytanoyl-CoA(4-)
  PHYH:Fe++ = complex of Fe2+, PHYH (ZK550.6)
Evidence (PubMed): 16186124, 11555634
Follows, from another pathway: isocitrate + NADP+ => 2-oxoglutarate + CO2 + NADPH + H+ (in NADPH regeneration)
Leads to: step 3

(3) 2-hydroxyphytanoyl-CoA => pristanal + formyl-CoA
Reaction: 3S2HPhy-CoA → Pristanal + FOR-CoA
Compartment: peroxisomal matrix
Catalysed by: HACL1 tetramer, carbon-carbon lyase activity (EC 4.1)
Where:
  FOR-CoA = formyl-CoA(4-)
  HACL1 tetramer = complex of 4 HACL1 holoenzyme monomer
  HACL1 holoenzyme monomer = complex of Mg2+, TPP, hacl-1
  TPP = thiamine(1+) diphosphate(3-)
Evidence (PubMed): 10468558, 9166898
Leads to: step 4

(4) ALDH3A2-2 oxidizes pristanal to pristanate
Reaction: NAD + Pristanal + H2O → pristanate + NADH + 2 H+
Compartment: peroxisomal matrix
Catalysed by: ALDH3A2-2 dimer [peroxisomal membrane], aldehyde dehydrogenase (NAD+) activity (EC 1.2.1.3)
Where:
  ALDH3A2-2 dimer = complex of 2 Homologues of ALDH3A2-2
  Homologues of ALDH3A2-2 = any of alh-4, alh-5
Evidence (PubMed): 19965611, 17510064, 11306053, 11341778, 9133646
Leads to: step 5

(5) pristanate + CoA-SH + ATP => pristanoyl-CoA + AMP + pyrophosphate
Reaction: pristanate + CoA-SH + ATP(4-) → pristanoyl-CoA + AMP + PPi
Compartment: peroxisomal matrix
Catalysed by: Homologues of SLC27A2 [peroxisomal membrane], pristanate-CoA ligase activity (EC 6.2.1)
Evidence (PubMed): 10198260, 9662422
Leads on, in another pathway, to: (2R)-pristanoyl-CoA => (2S)-pristanoyl-CoA (in Beta-oxidation of pristanoyl-CoA)

Members (6): ZK550.6, acs-20, acs-22, alh-4, alh-5, hacl-1